16bestgem Fistulifera solaris: Entner-Doudoroff pathway III (semi-phosphorylative)
Organism: Fistulifera solaris
5 reactions and 46 genes.

1. enolase
   2-phospho-D-glycerate ⇌ phosphoenolpyruvate + H2O  (cytosol)
   Genes: (FisN_1Hu001 and FisN_14Lu182) or (FisN_17Hh295 and FisN_17Lh295) or (FisN_17Hh295 and FisN_1Hu001 and FisN_17Lh295 and FisN_14Lu182) or (FisN_31Lh007 and FisN_31Hh007)

2. pyruvate kinase
   H+ + phosphoenolpyruvate + ADP → pyruvate + ATP  (cytosol)
   Genes: (FisN_8Hh397 and FisN_14Hh001 and FisN_14Lh001 and FisN_8Lh397) or (FisN_14Hh069 and FisN_14Lh069) or (FisN_17Hh080 and FisN_17Lh080) or (FisN_8Hh397 and FisN_8Lh397) or (FisN_14Lh001 and FisN_14Hh001) or (FisN_23Hh206 and FisN_1Lh190 and FisN_23Lh206 and FisN_1Hh190) or (FisN_13Hh050 and FisN_13Lh050)

3. probable phosphoglycerate mutase
   2-phospho-D-glycerate ⇌ 3-phospho-D-glycerate  (cytosol)
   Genes: (FisN_5Lh469 and FisN_5Hh469) or (FisN_17Lh279 and FisN_17Hh279) or (FisN_29Hh065 and FisN_29Lh065) or (FisN_23Hh059 and FisN_23Lh059) or (FisN_2Lh533 and FisN_2Hh533) or (FisN_6Lh410 and FisN_6Hh410) or (FisN_1Lh314 and FisN_1Hh314) or (FisN_24Hh106 and FisN_24Lh106) or (FisN_27Lh126 and FisN_27Hh126)

4. gluconolactonase
   D-glucono-1,5-lactone + H2O → H+ + D-gluconate  (cytosol)
   Genes: (FisN_12Lh211 and FisN_12Hh211) or (FisN_3Hh606 and FisN_3Lh606) or (FisN_4Lh495 and FisN_4Hh495)

5. 2-dehydro-3-deoxy-D-gluconate-6-phosphate
   2-dehydro-3-deoxy-D-gluconate 6-phosphate → D-glyceraldehyde 3-phosphate + pyruvate  (cytosol)
   Genes: FisN_16Lh153 and FisN_16Hh153